Thiamine diphosphate biosynthesis in Corallococcus exiguus

Class: Cofactor biosynthesis. Proteins placed by automatic annotation (unreviewed entries).

Sub-pathway: thiamine phosphate from 4-amino-2-methyl-5-diphosphomethylpyrimidine and 4-methyl-5-(2-phosphoethyl)-thiazole
Step 1 of 1: thiamine phosphate synthase (EC 2.5.1.3). Genes: thiE (GTZ93_19325, A0A7X5BSA8)
  2-[(2R,5Z)-2-carboxy-4-methylthiazol-5(2H)-ylidene]ethyl phosphate + 4-amino-2-methyl-5-(diphosphooxymethyl)pyrimidine + 2 H(+) = thiamine phosphate + CO2 + diphosphate [RHEA:47844]
  2-(2-carboxy-4-methylthiazol-5-yl)ethyl phosphate + 4-amino-2-methyl-5-(diphosphooxymethyl)pyrimidine + 2 H(+) = thiamine phosphate + CO2 + diphosphate [RHEA:47848]
  4-methyl-5-(2-phosphooxyethyl)-thiazole + 4-amino-2-methyl-5-(diphosphooxymethyl)pyrimidine + H(+) = thiamine phosphate + diphosphate [RHEA:22328]

Sub-pathway: thiamine diphosphate from thiamine phosphate
Step 1 of 1: thiamine-phosphate kinase (EC 2.7.4.16). Genes: thiL (GTZ93_21650, A0A7X4YBF5)
  thiamine phosphate + ATP = thiamine diphosphate + ADP [RHEA:15913]

Not placed at a step:
Member: phosphomethylpyrimidine synthase (EC 4.1.99.17). Genes: thiC (GTZ93_26490, A0A7X4YEQ3)
  5-amino-1-(5-phospho-beta-D-ribosyl)imidazole + S-adenosyl-L-methionine = 4-amino-2-methyl-5-(phosphooxymethyl)pyrimidine + CO + 5'-deoxyadenosine + formate + L-methionine + 3 H(+) [RHEA:24840]
Member: thiazole synthase (EC 2.8.1.10). Genes: thiG (GTZ93_40750, A0A7X4YIY8)
  [ThiS sulfur-carrier protein]-C-terminal-Gly-aminoethanethioate + 2-iminoacetate + 1-deoxy-D-xylulose 5-phosphate = [ThiS sulfur-carrier protein]-C-terminal Gly-Gly + 2-[(2R,5Z)-2-carboxy-4-methylthiazol-5(2H)-ylidene]ethyl phosphate + 2 H2O + H(+) [RHEA:26297]
Other members. Genes: thiO (GTZ93_26510, A0A7X4YDB6), thiD (GTZ93_28330, A0A7X4YEG0), GTZ93_19335 (A0A7X5BV73)
